DTTP biosynthesis in Alkaliphilus oremlandii OhILAs

Class: Pyrimidine metabolism. Proteins placed by automatic annotation (unreviewed entries).

Member: thymidylate synthase (FAD) (EC 2.1.1.148). Genes: thyX (Clos_0472, A8MLC0)
  dUMP + (6R)-5,10-methylene-5,6,7,8-tetrahydrofolate + NADPH + H(+) = dTMP + (6S)-5,6,7,8-tetrahydrofolate + NADP(+) [RHEA:29043]
